Regulon: PGSC0003DMG400024145 targets
Species: Solanum tuberosum
Database: PlantRegMap
Method: promoter scan with the factor's binding motif, no further support

Genes with the motif in their promoter (473):
BSL2, IPKA, PGSC0003DMG400000096, PGSC0003DMG400000282, PGSC0003DMG400000439, PGSC0003DMG400000489, PGSC0003DMG400000568, PGSC0003DMG400000619, PGSC0003DMG400000738, PGSC0003DMG400000929, PGSC0003DMG400000976, PGSC0003DMG400001052, PGSC0003DMG400001189, PGSC0003DMG400001375, PGSC0003DMG400001460, PGSC0003DMG400001549, PGSC0003DMG400001715, PGSC0003DMG400001767, PGSC0003DMG400001855, PGSC0003DMG400001865, PGSC0003DMG400001888, PGSC0003DMG400001900, PGSC0003DMG400002261, PGSC0003DMG400002271, PGSC0003DMG400002461,
PGSC0003DMG400002529, PGSC0003DMG400002539, PGSC0003DMG400002626, PGSC0003DMG400002637, PGSC0003DMG400002638, PGSC0003DMG400002687, PGSC0003DMG400002777, PGSC0003DMG400002799, PGSC0003DMG400002820, PGSC0003DMG400002838, PGSC0003DMG400002913, PGSC0003DMG400002951, PGSC0003DMG400002987, PGSC0003DMG400003267, PGSC0003DMG400003339, PGSC0003DMG400003382, PGSC0003DMG400003432, PGSC0003DMG400003704, PGSC0003DMG400003812, PGSC0003DMG400003967, PGSC0003DMG400004082, PGSC0003DMG400004172, PGSC0003DMG400004477, PGSC0003DMG400004527, PGSC0003DMG400004744,
PGSC0003DMG400004769, PGSC0003DMG400004891, PGSC0003DMG400005016, PGSC0003DMG400005216, PGSC0003DMG400005665, PGSC0003DMG400005891, PGSC0003DMG400005975, PGSC0003DMG400006045, PGSC0003DMG400006096, PGSC0003DMG400006247, PGSC0003DMG400006478, PGSC0003DMG400006511, PGSC0003DMG400006648, PGSC0003DMG400006784, PGSC0003DMG400006859, PGSC0003DMG400006864, PGSC0003DMG400006959, PGSC0003DMG400007042, PGSC0003DMG400007060, PGSC0003DMG400007116, PGSC0003DMG400007242, PGSC0003DMG400007424, PGSC0003DMG400007488, PGSC0003DMG400007624, PGSC0003DMG400007738,
PGSC0003DMG400007809, PGSC0003DMG400007904, PGSC0003DMG400007994, PGSC0003DMG400008189, PGSC0003DMG400008259, PGSC0003DMG400008263, PGSC0003DMG400008405, PGSC0003DMG400008408, PGSC0003DMG400008449, PGSC0003DMG400008572, PGSC0003DMG400008573, PGSC0003DMG400008587, PGSC0003DMG400008639, PGSC0003DMG400008660, PGSC0003DMG400008833, PGSC0003DMG400009046, PGSC0003DMG400009128, PGSC0003DMG400009247, PGSC0003DMG400009384, PGSC0003DMG400009448, PGSC0003DMG400009708, PGSC0003DMG400009907, PGSC0003DMG400009908, PGSC0003DMG400009966, PGSC0003DMG400010058,
PGSC0003DMG400010135, PGSC0003DMG400010204, PGSC0003DMG400010299, PGSC0003DMG400010302, PGSC0003DMG400010390, PGSC0003DMG400010445, PGSC0003DMG400010472, PGSC0003DMG400011476, PGSC0003DMG400011552, PGSC0003DMG400011792, PGSC0003DMG400011816, PGSC0003DMG400012013, PGSC0003DMG400012170, PGSC0003DMG400012175, PGSC0003DMG400012254, PGSC0003DMG400012344, PGSC0003DMG400012402, PGSC0003DMG400012440, PGSC0003DMG400012559, PGSC0003DMG400012747, PGSC0003DMG400013226, PGSC0003DMG400013412, PGSC0003DMG400013413, PGSC0003DMG400013414, PGSC0003DMG400013415,
PGSC0003DMG400013416, PGSC0003DMG400013441, PGSC0003DMG400013504, PGSC0003DMG400013526, PGSC0003DMG400013552, PGSC0003DMG400013572, PGSC0003DMG400013768, PGSC0003DMG400013933, PGSC0003DMG400013947, PGSC0003DMG400014103, PGSC0003DMG400014178, PGSC0003DMG400014195, PGSC0003DMG400014314, PGSC0003DMG400014430, PGSC0003DMG400014440, PGSC0003DMG400014471, PGSC0003DMG400014596, PGSC0003DMG400014669, PGSC0003DMG400014737, PGSC0003DMG400014973, PGSC0003DMG400015048, PGSC0003DMG400015169, PGSC0003DMG400015236, PGSC0003DMG400015277, PGSC0003DMG400015347,
PGSC0003DMG400015372, PGSC0003DMG400015608, PGSC0003DMG400015639, PGSC0003DMG400015943, PGSC0003DMG400016156, PGSC0003DMG400016165, PGSC0003DMG400016187, PGSC0003DMG400016217, PGSC0003DMG400016287, PGSC0003DMG400016394, PGSC0003DMG400016419, PGSC0003DMG400016504, PGSC0003DMG400016526, PGSC0003DMG400016540, PGSC0003DMG400016541, PGSC0003DMG400016542, PGSC0003DMG400016669, PGSC0003DMG400017007, PGSC0003DMG400017195, PGSC0003DMG400017238, PGSC0003DMG400017255, PGSC0003DMG400017261, PGSC0003DMG400017314, PGSC0003DMG400017321, PGSC0003DMG400017344,
PGSC0003DMG400017415, PGSC0003DMG400017570, PGSC0003DMG400017662, PGSC0003DMG400017726, PGSC0003DMG400017792, PGSC0003DMG400017928, PGSC0003DMG400017930, PGSC0003DMG400018104, PGSC0003DMG400018127, PGSC0003DMG400018284, PGSC0003DMG400018305, PGSC0003DMG400018866, PGSC0003DMG400019193, PGSC0003DMG400019278, PGSC0003DMG400019518, PGSC0003DMG400019730, PGSC0003DMG400019879, PGSC0003DMG400020063, PGSC0003DMG400020113, PGSC0003DMG400020130, PGSC0003DMG400020193, PGSC0003DMG400020322, PGSC0003DMG400020401, PGSC0003DMG400020424, PGSC0003DMG400020459,
PGSC0003DMG400020490, PGSC0003DMG400020677, PGSC0003DMG400020687, PGSC0003DMG400020756, PGSC0003DMG400020869, PGSC0003DMG400021105, PGSC0003DMG400021156, PGSC0003DMG400021282, PGSC0003DMG400021319, PGSC0003DMG400021322, PGSC0003DMG400021344, PGSC0003DMG400021378, PGSC0003DMG400021507, PGSC0003DMG400021509, PGSC0003DMG400021530, PGSC0003DMG400021558, PGSC0003DMG400021957, PGSC0003DMG400022188, PGSC0003DMG400022297, PGSC0003DMG400022357, PGSC0003DMG400022373, PGSC0003DMG400022376, PGSC0003DMG400022440, PGSC0003DMG400022789, PGSC0003DMG400022975,
PGSC0003DMG400023127, PGSC0003DMG400023163, PGSC0003DMG400023536, PGSC0003DMG400023549, PGSC0003DMG400023593, PGSC0003DMG400023657, PGSC0003DMG400023669, PGSC0003DMG400023911, PGSC0003DMG400023949, PGSC0003DMG400024216, PGSC0003DMG400024267, PGSC0003DMG400024326, PGSC0003DMG400024558, PGSC0003DMG400024701, PGSC0003DMG400024781, PGSC0003DMG400024934, PGSC0003DMG400025008, PGSC0003DMG400025131, PGSC0003DMG400025149, PGSC0003DMG400025515, PGSC0003DMG400025632, PGSC0003DMG400025731, PGSC0003DMG400025913, PGSC0003DMG400025957, PGSC0003DMG400025969,
PGSC0003DMG400026346, PGSC0003DMG400026401, PGSC0003DMG400026404, PGSC0003DMG400026546, PGSC0003DMG400026568, PGSC0003DMG400026641, PGSC0003DMG400026730, PGSC0003DMG400026778, PGSC0003DMG400027006, PGSC0003DMG400027150, PGSC0003DMG400027194, PGSC0003DMG400027360, PGSC0003DMG400027376, PGSC0003DMG400027397, PGSC0003DMG400027414, PGSC0003DMG400027494, PGSC0003DMG400027535, PGSC0003DMG400027768, PGSC0003DMG400027797, PGSC0003DMG400028095, PGSC0003DMG400028105, PGSC0003DMG400028209, PGSC0003DMG400028275, PGSC0003DMG400028395, PGSC0003DMG400028418,
PGSC0003DMG400028421, PGSC0003DMG400028767, PGSC0003DMG400028771, PGSC0003DMG400028812, PGSC0003DMG400028816, PGSC0003DMG400028856, PGSC0003DMG400029167, PGSC0003DMG400029195, PGSC0003DMG400029475, PGSC0003DMG400029730, PGSC0003DMG400029894, PGSC0003DMG400030093, PGSC0003DMG400030234, PGSC0003DMG400030327, PGSC0003DMG400030395, PGSC0003DMG400030417, PGSC0003DMG400030448, PGSC0003DMG400030472, PGSC0003DMG400030543, PGSC0003DMG400030561, PGSC0003DMG400030629, PGSC0003DMG400030646, PGSC0003DMG400030665, PGSC0003DMG400030840, PGSC0003DMG400030911,
PGSC0003DMG400031102, PGSC0003DMG400031255, PGSC0003DMG400031265, PGSC0003DMG400031278, PGSC0003DMG400031290, PGSC0003DMG400031345, PGSC0003DMG400031373, PGSC0003DMG400031375, PGSC0003DMG400031796, PGSC0003DMG400031798, PGSC0003DMG400032494, PGSC0003DMG400033045, PGSC0003DMG400033089, PGSC0003DMG400033576, PGSC0003DMG400033592, PGSC0003DMG400033614, PGSC0003DMG400033661, PGSC0003DMG400033911, PGSC0003DMG400034312, PGSC0003DMG400034673, PGSC0003DMG400034920, PGSC0003DMG400035067, PGSC0003DMG400035068, PGSC0003DMG400035172, PGSC0003DMG400035185,
PGSC0003DMG400035245, PGSC0003DMG400035394, PGSC0003DMG400035473, PGSC0003DMG400035669, PGSC0003DMG400035680, PGSC0003DMG400035765, PGSC0003DMG400035784, PGSC0003DMG400035832, PGSC0003DMG400035836, PGSC0003DMG400035858, PGSC0003DMG400035900, PGSC0003DMG400035901, PGSC0003DMG400036077, PGSC0003DMG400036169, PGSC0003DMG400036326, PGSC0003DMG400036381, PGSC0003DMG400036444, PGSC0003DMG400036456, PGSC0003DMG400036514, PGSC0003DMG400036673, PGSC0003DMG400036870, PGSC0003DMG400036890, PGSC0003DMG400036922, PGSC0003DMG400037126, PGSC0003DMG400037146,
PGSC0003DMG400037270, PGSC0003DMG400037281, PGSC0003DMG400037350, PGSC0003DMG400037568, PGSC0003DMG400037626, PGSC0003DMG400037645, PGSC0003DMG400037892, PGSC0003DMG400037983, PGSC0003DMG400038046, PGSC0003DMG400038178, PGSC0003DMG400038446, PGSC0003DMG400038510, PGSC0003DMG400038655, PGSC0003DMG400038819, PGSC0003DMG400038903, PGSC0003DMG400039122, PGSC0003DMG400039741, PGSC0003DMG400039842, PGSC0003DMG400040077, PGSC0003DMG400040141, PGSC0003DMG400040175, PGSC0003DMG400040503, PGSC0003DMG400040543, PGSC0003DMG400040550, PGSC0003DMG400040588,
PGSC0003DMG400040811, PGSC0003DMG400040900, PGSC0003DMG400040928, PGSC0003DMG400040945, PGSC0003DMG400040947, PGSC0003DMG400041070, PGSC0003DMG400041083, PGSC0003DMG400041269, PGSC0003DMG400041486, PGSC0003DMG400041579, PGSC0003DMG400041650, PGSC0003DMG400041851, PGSC0003DMG400042039, PGSC0003DMG400042285, PGSC0003DMG400042468, PGSC0003DMG400042556, PGSC0003DMG400043132, PGSC0003DMG400043564, PGSC0003DMG400043693, PGSC0003DMG400044755, PGSC0003DMG400044921, PGSC0003DMG400044958, PGSC0003DMG400044985, PGSC0003DMG400045289, PGSC0003DMG400045547,
PGSC0003DMG400045571, PGSC0003DMG400045639, PGSC0003DMG400045652, PGSC0003DMG400045663, PGSC0003DMG400045766, PGSC0003DMG400045972, PGSC0003DMG400046135, PGSC0003DMG400046400, PGSC0003DMG400046967, PGSC0003DMG400047006, PGSC0003DMG400047104, PGSC0003DMG400047167, PGSC0003DMG400047267, PGSC0003DMG400047317, PGSC0003DMG401000019, PGSC0003DMG401001040, PGSC0003DMG401001493, PGSC0003DMG401002888, PGSC0003DMG401004779, PGSC0003DMG401005640, PGSC0003DMG401006332, PGSC0003DMG401006689, PGSC0003DMG401008383, PGSC0003DMG401008474, PGSC0003DMG401009306,
PGSC0003DMG401009490, PGSC0003DMG401009595, PGSC0003DMG401011204, PGSC0003DMG401011556, PGSC0003DMG401013152, PGSC0003DMG401013245, PGSC0003DMG401023438, PGSC0003DMG401024463, PGSC0003DMG401025557, PGSC0003DMG401026044, PGSC0003DMG401026561, PGSC0003DMG401026923, PGSC0003DMG401030137, PGSC0003DMG402003815, PGSC0003DMG402008383, PGSC0003DMG402008678, PGSC0003DMG402008903, PGSC0003DMG402008965, PGSC0003DMG402010480, PGSC0003DMG402011367, PGSC0003DMG402012679, PGSC0003DMG402014350, PGSC0003DMG402014864, PGSC0003DMG402015315, PGSC0003DMG402016404,
PGSC0003DMG402016407, PGSC0003DMG402016615, PGSC0003DMG402017962, PGSC0003DMG402018444, PGSC0003DMG402018603, PGSC0003DMG402019012, PGSC0003DMG402021239, PGSC0003DMG402021671, PGSC0003DMG402023841, PGSC0003DMG402023885, PGSC0003DMG402026561, PGSC0003DMG402026984, PGSC0003DMG402027033, PGSC0003DMG402029142, PGSC0003DMG402030312, PGSC0003DMG402031076, PGSC0003DMG402032495, PGSC0003DMG403002701, PGSC0003DMG403006826, PGSC0003DMG403025742, PT1, R1, SPS
